MapMan bin: Redox homeostasis > glutathione-based redox regulation > glutathione S-transferase activities > class lambda glutathione S-transferase
Species: Allium sativum
Database: MapMan bin assignment (PLAZA 5.0)
Identifier: 10.3.3.5
Parent bin: Redox homeostasis > glutathione-based redox regulation > glutathione S-transferase activities

Genes assigned to this bin (4):
- Asa4G06142
- Asa8G00132
- Asa2G01426
- Asa8G03519
